Organism: Legionella massiliensis. Proteins placed by automatic annotation (unreviewed entries).

Other members. Genes: BN59_02124 (A0A078KXZ5)

Pathway: isopentenyl diphosphate biosynthesis via mevalonate pathway (isoprenoid biosynthesis) in Legionella massiliensis.
